EMBL GEMs Brachybacterium muris UCD AY4: Lysine metabolism
Organism: Brachybacterium muris UCD AY4
6 reactions and 3 genes.
The model file names no subsystems; reactions are grouped by the subsystem or pathway that their identifiers have in BiGG, VMH, KEGG or MetaCyc, so a group may be only a fragment of its pathway.

1. Lysine oxygenase (LYSMO), EC 1.13.12.2
   L-Lysine + O2 -> CO2 + H+ + H2O + 5-Aminopentanamide  (cytosol)

2. APENTAMAH, EC 3.5.1.30
   H2O + 5-Aminopentanamide -> 5-Aminopentanoate + Ammonia  (cytosol)

3. 5-aminopentanoate:2-oxoglutarate aminotransferase (APTNAT), EC 2.6.1.48
   2-Oxoglutarate + 5-Aminopentanoate <-> L-Glutamate + 5-Oxopentanoate  (cytosol)

4. Glutarate-semialdehyde:NAD+ oxidoreductase (OXPTNDH), EC 1.2.1.20
   H2O + Nicotinamide adenine dinucleotide + 5-Oxopentanoate -> 2 H+ + Nicotinamide adenine dinucleotide - reduced + Glutarate  (cytosol)
   Genes: WP_017824964.1 or WP_017824966.1

5. Glutaryl-CoA synthetase (GLCOAS), EC 6.2.1.6
   ATP + Coenzyme A + Glutarate -> ADP + Phosphate + Glutaryl-CoA  (cytosol)

6. Glutaryl-CoA dehydrogenase (citosol) (GLUTCOADHc), EC 1.3.99.7
   Flavin adenine dinucleotide oxidized + H+ + Glutaryl-CoA -> Crotonoyl-CoA + CO2 + Flavin adenine dinucleotide reduced  (cytosol)
   Genes: WP_017823010.1